Organism: Metarhizium hybridum. Proteins placed by automatic annotation (unreviewed entries).

Other members. Genes: MAN_10260 (A0A0B4ECX3)

Pathway: ergosterol biosynthesis (steroid metabolism) in Metarhizium hybridum.
